A KEGG organism pathway
Organism: Capricornis sumatraensis (Sumatran serow) (Eukaryotes > Animals > Mammals > Artiodactyla)
The steps and any description are KEGG's general ones. This genome's genes are matched to them by orthology.

Interactions and regulation (reference wiring, genes placed by orthology):
* Key: -> activation, -| inhibition, => induced expression, =| repressed expression, --- binding, -+- dissociation, ..> indirect effect, -/- lost interaction, ... state change.
* TLR2 -> MYD88
* MYD88 -> IRAK4/IRAK1
* IRAK4/IRAK1 -> TAB1/TAB2
* NFKB1/RELA -+- NFKBIB/NFKBIA
* NFKB1/RELA => TNF; IL6
* FAS -> FADD
* FADD -> CASP8
* CASP8 -> CASP3; BID
* BID -> BAX/BAK1
* BAX/BAK1 -> 138075950 [CYC] (indirect effect)
* 138075950 [CYC] -> APAF1
* APAF1 -> CASP9
* CASP9 -> CASP3
* EIF2AK2 -> FADD
* RIGI -> MAVS
* MAVS -> the complex of TRAF6 + MAP3K7 + TAB1/TAB2; TRAF3
* the complex of TRAF6 + MAP3K7 + TAB1/TAB2 -> CHUK/IKBKB/IKBKG (phosphorylation)
* CHUK/IKBKB/IKBKG phosphorylates NFKBIB/NFKBIA
* TRAF3 -> the complex of TBK1 + IKBKE
* the complex of TBK1 + IKBKE -> IRF7; IRF3 (phosphorylation)
* IRF3 => 138080686 [IFNA] group (138080686 [IFNA], 138080888 [IFNA], 138080958 [IFNA], 138080975 [IFNA], 138080980 [IFNA]); 138081400 [IFNB]
* IRF7 => 138080686 [IFNA] group; 138081400 [IFNB]
* 138080888 [IFNA] group (138080686 [IFNA], 138080888 [IFNA], 138080958 [IFNA], 138080975 [IFNA], 138080980 [IFNA], 138081400 [IFNB]) -> IFNAR1/IFNAR2
* IFNAR1/IFNAR2 -> JAK1; TYK2
* JAK1 -> the complex of STAT1 + STAT2 + IRF9
* the complex of STAT1 + STAT2 + IRF9 => EIF2AK2; 138093561 [OAS]; IRF7; CXCL10; ISG15
* TYK2 -> the complex of STAT1 + STAT2 + IRF9
* the complex of TAP1/TAP2 + TAPBP --- the complex of PDIA3 + CALR/138070359 [CALR]
* the complex of PDIA3 + CALR/138070359 [CALR] --- 138069569 [MHC1]
* 138069569 [MHC1] --- B2M/138095650 [B2M]
* the complex of SIN3A + SAP30/SAP30L + CIRSR + NCOR2 + HDAC1/HDAC2 -| RBPJ/RBPJL
* RBPJ/RBPJL => CR2; HES1; FCER2; RUNX3; MYC
* USP7 -> TP53
* TP53 => CDKN1A; GADD45A/GADD45G/GADD45B; BAX; BAK1; DDB2; POLK
* TRAF3/TRAF5 -> PIK3CB group (PIK3CB, PIK3CA, PIK3CD, PIK3R3, PIK3R2, PIK3R1); MAP3K14 (indirect effect)
* MAP3K14 -> CHUK (phosphorylation)
* CHUK -> NFKB2 (phosphorylation)
* NFKB2 => FCER2; ENTPD1/ENTPD3/ENTPD8; CD40; CD44; ITGAL; CD58; 138085504 [ICAM1]; VIM; TNFAIP3; BCL2
* PIK3CB group -> Phosphatidylinositol-3,4,5-trisphosphate
* Phosphatidylinositol-3,4,5-trisphosphate -> AKT3/AKT1/AKT2
* NFKB1/RELA => FCER2; ENTPD1/ENTPD3/ENTPD8; CD40; CD44; ITGAL; CD58; 138085504 [ICAM1]; VIM; TNFAIP3; BCL2
* MDM2 -| TP53 (ubiquitination)
* TRADD -> MAP3K14 (indirect effect)
* TRADD -> the complex of TRAF6 + TAB1/TAB2 + MAP3K7; the complex of TRAF2 + RIPK1
* the complex of TRAF2 + RIPK1 -> MAP2K3/MAP2K6
* MAP2K3/MAP2K6 -> MAPK14 group (MAPK14, MAPK13, MAPK11, MAPK12) (phosphorylation)
* MAPK14 group -> JUN (phosphorylation)
* JUN => FCER2; ENTPD1/ENTPD3/ENTPD8; CD40; CD44; ITGAL; CD58; 138085504 [ICAM1]; VIM; TNFAIP3; BCL2
* MAP3K7 -> CHUK/IKBKB/IKBKG; MAP2K4/MAP2K7 (phosphorylation)
* MAP2K4/MAP2K7 -> MAPK10/MAPK9/MAPK8 (phosphorylation)
* MAPK10/MAPK9/MAPK8 -> JUN (phosphorylation)
* NEDD4 -| LYN; SYK (ubiquitination)
* SYK -> PIK3CB group
* PIK3CB group -> RAC1
* LYN -> PIK3CB group
* JAK3 -> the complex of STAT1 + STAT3
* SKP2 -| CDKN1B (ubiquitination)
* CDKN1B -| the complex of CDK4/CDK6/138081396 [CDK4] + CCND1/CCND2/CCND3; the complex of CDK2 + CCNA2 group (CCNA2, CCNA1, CCNE2, CCNE1)
* the complex of CDK2 + CCNA2 group phosphorylates RB1
* RB1 -+- E2F1/E2F2/E2F3
* the complex of CDK4/CDK6/138081396 [CDK4] + CCND1/CCND2/CCND3 phosphorylates RB1
* CDKN1A -| the complex of CDK4/CDK6/138081396 [CDK4] + CCND1/CCND2/CCND3; the complex of CDK2 + CCNA2 group
* SKP2 -> RB1 (ubiquitination)
* LYN -> the complex of BTK + BLNK
* LYN -> LYN (indirect effect)
* the complex of BTK + BLNK -> PLCG2
* PLCG2 -> D-myo-Inositol 1,4,5-trisphosphate
* SYK -> the complex of BTK + BLNK
* SYK -> SYK (indirect effect)

Genes:
* PIK3CB (138077632): phosphatidylinositol-4,5-bisphosphate 3-kinase catalytic subunit alpha/beta/delta [K00922; EC 2.7.1.153]
* PIK3CA (138078664): phosphatidylinositol-4,5-bisphosphate 3-kinase catalytic subunit alpha/beta/delta [K00922; EC 2.7.1.153]
* PIK3CD (138090579): phosphatidylinositol-4,5-bisphosphate 3-kinase catalytic subunit alpha/beta/delta [K00922; EC 2.7.1.153]
* ENTPD1 (138070150): apyrase [K01510; EC 3.6.1.5]
* ENTPD3 (138087692): apyrase [K01510; EC 3.6.1.5]
* ENTPD8 (138090877): apyrase [K01510; EC 3.6.1.5]
* APAF1 (138078458): apoptotic protease-activating factor [K02084]
* CDK4 (138077762): cyclin-dependent kinase 4 [K02089; EC 2.7.11.22]
* 138081396: cyclin-dependent kinase 4 [K02089; EC 2.7.11.22]
* CDK6 (138080151): cyclin-dependent kinase 6 [K02091; EC 2.7.11.22]
* BAX (138096329): apoptosis regulator BAX [K02159]
* BCL2 (138097671): apoptosis regulator Bcl-2 [K02161]
* CASP3 (138078050): caspase 3 [K02187; EC 3.4.22.56]
* CDK2 (138077816): cyclin-dependent kinase 2 [K02206; EC 2.7.11.22]
* FADD (138084104): FAS-associated death domain protein [K02373]
* NFKB1 (138082416): nuclear factor NF-kappa-B p105 subunit [K02580]
* NFKBIB (138096408): NF-kappa-B inhibitor beta [K02581]
* PIK3R3 (138072990): phosphoinositide-3-kinase regulatory subunit alpha/beta/delta [K02649]
* PIK3R2 (138085299): phosphoinositide-3-kinase regulatory subunit alpha/beta/delta [K02649]
* PIK3R1 (138094606): phosphoinositide-3-kinase regulatory subunit alpha/beta/delta [K02649]
* RIPK1 (138098046): receptor-interacting serine/threonine-protein kinase 1 [K02861; EC 2.7.11.1]
* PSMD2 (138093154): 26S proteasome regulatory subunit N1 [K03028]
* PSMD4 (138073602): 26S proteasome regulatory subunit N10 [K03029]
* PSMD14 (138075920): 26S proteasome regulatory subunit N11 [K03030]
* PSMD8 (138096309): 26S proteasome regulatory subunit N12 [K03031]
* PSMD1 (138075274): 26S proteasome regulatory subunit N2 [K03032]
* PSMD3 (138082809): 26S proteasome regulatory subunit N3 [K03033]
* PSMD12 (138082914): 26S proteasome regulatory subunit N5 [K03035]
* PSMD11 (138083028): 26S proteasome regulatory subunit N6 [K03036]
* PSMD6 (138087076): 26S proteasome regulatory subunit N7 [K03037]
* PSMD7 (138096082): 26S proteasome regulatory subunit N8 [K03038]
* PSMD13 (138083305): 26S proteasome regulatory subunit N9 [K03039]
* PSMC2 (138079839): 26S proteasome regulatory subunit T1 [K03061]
* PSMC1 (138074535): 26S proteasome regulatory subunit T2 [K03062]
* PSMC4 (138096007): 26S proteasome regulatory subunit T3 [K03063]
* PSMC6 (138072574): 26S proteasome regulatory subunit T4 [K03064]
* PSMC3 (138092387): 26S proteasome regulatory subunit T5 [K03065]
* PSMC5 (138083054): 26S proteasome regulatory subunit T6 [K03066]
* TNF (138069470): tumor necrosis factor superfamily, member 2 [K03156]
* CD40 (138091542): tumor necrosis factor receptor superfamily member 5 [K03160]
* TRADD (138096638): tumor necrosis factor receptor type 1-associated DEATH domain protein [K03171]
* TRAF2 (138092798): TNF receptor-associated factor 2 [K03173; EC 2.3.2.27]
* TRAF3 (138095161): TNF receptor-associated factor 3 [K03174]
* TRAF6 (138092692): TNF receptor-associated factor 6 [K03175; EC 2.3.2.27]
* POLK (138074468): DNA polymerase kappa [K03511; EC 2.7.7.7]
* SKP2 (138094572): F-box and leucine-rich repeat protein 1 (S-phase kinase-associated protein 2) [K03875]
* CR2 (138090703): complement receptor type 2 [K04012]
* MYC (138088435): Myc proto-oncogene protein [K04377]
* FAS (138070526): tumor necrosis factor receptor superfamily member 6 [K04390]
* RAC1 (138077173): Ras-related C3 botulinum toxin substrate 1 [K04392]
* CASP8 (138075376): caspase 8 [K04398; EC 3.4.22.61]
* CASP9 (138090208): caspase 9 [K04399; EC 3.4.22.62]
* GADD45A (138072961): growth arrest and DNA-damage-inducible protein [K04402]
* GADD45G (138081121): growth arrest and DNA-damage-inducible protein [K04402]
* GADD45B (138085481): growth arrest and DNA-damage-inducible protein [K04402]
* TAB1 (138077791): TAK1-binding protein 1 [K04403]
* TAB2 (138089527): TAK1-binding protein 2 [K04404]
* MAP3K7 (138089456): mitogen-activated protein kinase kinase kinase 7 [K04427; EC 2.7.11.25]
* MAP2K4 (138083165): mitogen-activated protein kinase kinase 4 [K04430; EC 2.7.12.2]
* MAP2K7 (138085139): mitogen-activated protein kinase kinase 7 [K04431; EC 2.7.12.2]
* MAP2K3 (138083023): mitogen-activated protein kinase kinase 3 [K04432; EC 2.7.12.2]
* MAP2K6 (138083118): mitogen-activated protein kinase kinase 6 [K04433; EC 2.7.12.2]
* MAPK10 (138081771): mitogen-activated protein kinase 8/9/10 (c-Jun N-terminal kinase) [K04440; EC 2.7.11.24]
* MAPK9 (138085763): mitogen-activated protein kinase 8/9/10 (c-Jun N-terminal kinase) [K04440; EC 2.7.11.24]
* MAPK8 (138087827): mitogen-activated protein kinase 8/9/10 (c-Jun N-terminal kinase) [K04440; EC 2.7.11.24]
* MAPK14 (138069551): p38 MAP kinase [K04441; EC 2.7.11.24]
* MAPK13 (138069798): p38 MAP kinase [K04441; EC 2.7.11.24]
* MAPK11 (138077601): p38 MAP kinase [K04441; EC 2.7.11.24]
* MAPK12 (138078430): p38 MAP kinase [K04441; EC 2.7.11.24]
* JUN (138072648): transcription factor AP-1 [K04448]
* TP53 (138083162): tumor protein p53 [K04451]
* AKT3 (138090166): RAC serine/threonine-protein kinase [K04456; EC 2.7.11.1]
* AKT1 (138095368): RAC serine/threonine-protein kinase [K04456; EC 2.7.11.1]
* AKT2 (138095815): RAC serine/threonine-protein kinase [K04456; EC 2.7.11.1]
* MAP3K14 (138083864): mitogen-activated protein kinase kinase kinase 14 [K04466; EC 2.7.11.25]
* CHUK (138070119): inhibitor of nuclear factor kappa-B kinase subunit alpha [K04467; EC 2.7.11.10]
* NFKB2 (138070184): nuclear factor of kappa light polypeptide gene enhancer in B-cells 2 [K04469]
* CCND1 (138082879): G1/S-specific cyclin-D1 [K04503]
* STAT3 (138082881): signal transducer and activator of transcription 3 [K04692]
* IRF9 (138071036): interferon regulatory factor 9 [K04693]
* BID (138078352): BH3 interacting domain death agonist [K04726]
* MYD88 (138087087): myeloid differentiation primary response protein MyD88 [K04729]
* IRAK1 (138070875): interleukin-1 receptor-associated kinase 1 [K04730; EC 2.7.11.1]
* IRAK4 (138078086): interleukin-1 receptor-associated kinase 4 [K04733; EC 2.7.11.1]
* NFKBIA (138095131): NF-kappa-B inhibitor alpha [K04734]
* RELA (138083029): transcription factor p65 [K04735]
* IFNAR1 (138090357): interferon receptor 1 [K05130]
* IFNAR2 (138088819): interferon receptor 2 [K05131]
* IL6 (138080389): interleukin 6 [K05405]
* TBK1 (138077886): TANK-binding kinase 1 [K05410; EC 2.7.11.10]
* IRF3 (138095809): interferon regulatory factor 3 [K05411]
* 138080686: interferon alpha-2-like [K05414]
* 138080888: interferon alpha-2-like [K05414]
* 138080958: interferon alpha-H [K05414]
* 138080975: interferon alpha-1-like [K05414]
* 138080980: interferon alpha-B-like [K05414]
* 138081400: interferon beta-2-like [K05415]
* TAP1 (138069409): ATP-binding cassette, subfamily B (MDR/TAP), member 2 [K05653; EC 7.4.2.14]
* TAP2 (138069433): ATP-binding cassette, subfamily B (MDR/TAP), member 3 [K05654; EC 7.4.2.14]
* ITGAL (138075335): integrin alpha L [K05718]
* LYN (138088609): tyrosine-protein kinase Lyn [K05854; EC 2.7.10.2]
* SYK (138080997): spleen tyrosine kinase [K05855; EC 2.7.10.2]
* PLCG2 (138096157): phosphatidylinositol phospholipase C, gamma-2 [K05859; EC 3.1.4.11]
* RBPJ (138082413): recombining binding protein suppressor of hairless [K06053]
* RBPJL (138091644): recombining binding protein suppressor of hairless [K06053]
* HES1 (138078123): hairy and enhancer of split 1 [K06054]
* SNW1 (138072654): SNW domain-containing protein 1 [K06063]
* NCOR2 (138093711): nuclear receptor co-repressor 2 [K06065]
* CIRSR (138076417): CBF1 interacting corepressor [K06066]
* HDAC1 (138075432): histone deacetylase 1/2 [K06067; EC 3.5.1.98]
* HDAC2 (138089533): histone deacetylase 1/2 [K06067; EC 3.5.1.98]
* CD44 (138092416): CD44 antigen [K06256]
* CD3D (138093162): T-cell surface glycoprotein CD3 delta chain [K06450]
* CD3E (138093145): T-cell surface glycoprotein CD3 epsilon chain [K06451]
* CD3G (138093059): T-cell surface glycoprotein CD3 gamma chain [K06452]
* CD247 (138073853): CD3Z antigen, zeta polypeptide [K06453]
* CD19 (138076159): B-lymphocyte antigen CD19 [K06465]
* FCER2 (138085981): low affinity immunoglobulin epsilon Fc receptor [K06468]
* 138085504: intercellular adhesion molecule 1 [K06490]
* CD58 (138072923): CD58 antigen [K06492]
* RB1 (138088990): retinoblastoma-associated protein [K06618]
* E2F3 (138069709): transcription factor E2F3 [K06620]
* CDKN1B (138078462): cyclin-dependent kinase inhibitor 1B [K06624]
* CDKN1A (138098057): cyclin-dependent kinase inhibitor 1A [K06625]
* CCNE2 (138088588): G1/S-specific cyclin-E1 [K06626]
* CCNE1 (138096666): G1/S-specific cyclin-E1 [K06626]
* CCNA2 (138081897): cyclin-A [K06627]
* CCNA1 (138089191): cyclin-A [K06627]
* MDM2 (138077631): E3 ubiquitin-protein ligase Mdm2 [K06643; EC 2.3.2.27]
* ADRM1 (138091318): 26S proteasome regulatory subunit N13 [K06691]
* 138069569: BOLA class I histocompatibility antigen, alpha chain BL3-6-like [K06751]
* 138069535: HLA class II histocompatibility antigen, DM beta chain isoform X1 [K06752]
* 138069606: boLa class II histocompatibility antigen, DQB*0101 beta chain-like [K06752]
* 138069658: HLA class II histocompatibility antigen, DO alpha chain-like [K06752]
* 138069748: DLA class II histocompatibility antigen, DR-1 beta chain-like [K06752]
* 138069768: DLA class II histocompatibility antigen, DR-1 beta chain-like [K06752]
* 138097859: boLa class II histocompatibility antigen, DQB*0101 beta chain [K06752]
* 138097876: boLa class II histocompatibility antigen, DQB*0101 beta chain-like [K06752]
* IKBKB (138077783): inhibitor of nuclear factor kappa-B kinase subunit beta [K07209; EC 2.7.11.10]
* IKBKG (138071406): inhibitor of nuclear factor kappa-B kinase subunit gamma [K07210]
* IKBKE (138090566): inhibitor of nuclear factor kappa-B kinase subunit epsilon [K07211; EC 2.7.11.10]
* BTK (138070814): Bruton agammaglobulinemia tyrosine kinase [K07370; EC 2.7.10.2]
* BLNK (138070356): B-cell linker protein [K07371]
* VIM (138091059): vimentin [K07606]
* B2M (138072840): beta-2-microglobulin [K08055]
* 138095650: beta-2-microglobulin [K08055]
* PDIA3 (138094863): (RefSeq) protein disulfide-isomerase A3 [K08056; EC 5.3.4.1]
* 138070359: calreticulin-like [K08057]
* CALR (138085176): (RefSeq) calreticulin [K08057]
* TAPBP (138098074): TAP binding protein (tapasin) [K08058]
* 138075950: cytochrome c 2 [K08738]
* RUNX3 (138076743): runt-related transcription factor 3 [K09279]
* E2F2 (138077035): transcription factor E2F2 [K09389]
* IRF7 (138083986): interferon regulatory factor 7 [K09447]
* TRAF5 (138090801): TNF receptor-associated factor 5 [K09849]
* DDB2 (138093258): DNA damage-binding protein 2 [K10140]
* CCND2 (138077929): G1/S-specific cyclin-D2 [K10151]
* CCND3 (138069743): G1/S-specific cyclin-D3 [K10152]
* TLR2 (138093606): toll-like receptor 2 [K10159]
* NEDD4 (138073038): E3 ubiquitin-protein ligase NEDD4 [K10591; EC 2.3.2.26]
* SEM1 (138080232): 26 proteasome complex subunit DSS1 [K10881]
* JAK1 (138072824): Janus kinase 1 [K11217; EC 2.7.10.2]
* JAK3 (138085561): Janus kinase 3 [K11218; EC 2.7.10.2]
* TYK2 (138086430): non-receptor tyrosine-protein kinase TYK2 [K11219; EC 2.7.10.2]
* STAT1 (138075586): signal transducer and activator of transcription 1 [K11220]
* STAT2 (138077620): signal transducer and activator of transcription 2 [K11221]
* SIN3A (138094854): paired amphipathic helix protein Sin3a [K11644]
* USP7 (138075260): ubiquitin carboxyl-terminal hydrolase 7 [K11838; EC 3.4.19.12]
* TNFAIP3 (138089644): tumor necrosis factor, alpha-induced protein 3 [K11859; EC 3.4.19.12]
* ISG15 (138090634): ubiquitin cross-reactive protein [K12159]
* RIGI (138080852): ATP-dependent RNA helicase DDX58 [K12646; EC 5.6.2.6]
* MAVS (138091505): mitochondrial antiviral-signaling protein [K12648]
* CXCL10 (138082110): C-X-C motif chemokine 10 [K12671]
* BAK1 (138069441): Bcl-2 homologous antagonist/killer [K14021]
* 138093561: 2'-5'-oligoadenylate synthetase [K14216; EC 2.7.7.84]
* EIF2AK2 (138080063): eukaryotic translation initiation factor 2-alpha kinase 2 [K16195; EC 2.7.11.1]
* BCL2L11 (138082513): Bcl-2-like protein 11 [K16341]
* E2F1 (138091235): transcription factor E2F1 [K17454]
* SAP30 (138081308): histone deacetylase complex subunit SAP30 [K19202]
* SAP30L (138086147): histone deacetylase complex subunit SAP30 [K19202]
* TAPBPL (138078246): tapasin-related protein [K28445]

The pathway described above: Epstein-Barr virus infection - Capricornis sumatraensis (Sumatran serow)
KEGG pathway csum05169
Class: Human Diseases > Infectious disease: viral

Epstein-Barr virus (EBV) is a gamma-herpes virus that widely infects human populations predominantly at an early age but remains mostly asymptomatic. EBV has been linked to a wide spectrum of human malignancies, including nasopharyngeal carcinoma and other hematologic cancers, like Hodgkin's lymphoma, Burkitt's lymphoma (BL), B-cell immunoblastic lymphoma in HIV patients, and posttransplant-associated lymphoproliferative diseases.  EBV has the unique ability to establish life-long latent infection in primary human B lymphocytes. During latent infection, EBV expresses a small subset of genes, including 6 nuclear antigens (EBNA-1, -2, -3A, -3B, -3C, and -LP), 3 latent membrane proteins (LMP-1, -2A, and -2B), 2 small noncoding RNAs (EBER-1 and 2). On the basis of these latent gene expression, three different latency patterns associated with the types of cancers are recognized.
